Pathway: Pentose and glucuronate interconversions - Helicoverpa zea (corn earworm)
KEGG pathway hze00040
Organism: Helicoverpa zea (corn earworm) (Eukaryotes > Animals > Insects > Lepidoptera)
Projected from a reference pathway through KEGG orthologs, so not all of it need apply to this organism.
Class: Metabolism > Carbohydrate metabolism

Glucuronate pathway (uronate pathway) (module M00014, complete in this genome):
1) UDP-glucose <=> UDP-glucuronate. UDP-glucose + H2O + 2 NAD+ <=> UDP-glucuronate + 2 NADH + 2 H+ (R00286, EC 1.1.1.22). Catalysed by UDPglucose 6-dehydrogenase: sgl (124644134).
2) UDP-glucuronate <=> beta-D-Glucuronoside. UDP-glucuronate + ROH <=> UDP + beta-D-Glucuronoside (R01383, EC 2.4.1.17). Catalysed by glucuronosyltransferase: 124629993, 124630007, 124631709, UGT44A1 (124636479), UGT43B1 (124636480), 124636481, 124637715, UGT47A1 (124640361), Ugt2 (124640484), 124640530, 124640950, 124642213, 124642252, 124642254, 124642255, 124642256, 124642257, 124642258, 124642259, 124642260, 124642261, 124642262, 124642263, 124642379, 124643950, 124643951, 124643966.
3) beta-D-Glucuronoside => D-Glucuronate. H2O + beta-D-Glucuronoside <=> D-Glucuronate + Alcohol (R01478, EC 3.2.1.31). Catalysed by beta-glucuronidase: 124637442.
4) D-Glucuronate <=> L-Gulonate. L-Gulonate + NADP+ <=> D-Glucuronate + NADPH + H+ (R01481, EC 1.1.1.2). Catalysed by alcohol dehydrogenase (NADP+): 124640235, 124640406.
5) L-Gulonate <=> 3-Dehydro-L-gulonate. L-Gulonate + NAD+ <=> 3-Dehydro-L-gulonate + NADH + H+ (R02640, EC 1.1.1.45). Catalysed by L-gulonate 3-dehydrogenase: Had1 (124630756).
6) 3-Dehydro-L-gulonate <=> L-Xylulose. 3-Dehydro-L-gulonate <=> L-Xylulose + CO2 (R01905, EC 4.1.1.34). Catalysed by dehydro-L-gulonate decarboxylase: 124631347.
7) L-Xylulose <=> Xylitol. Xylitol + NADP+ <=> L-Xylulose + NADPH + H+ (R01904, EC 1.1.1.10). Catalysed by L-xylulose reductase: 124633240, 124633241.
8) Xylitol <=> D-Xylulose. Xylitol + NAD+ <=> D-Xylulose + NADH + H+ (R01896, EC 1.1.1.14). Catalysed by L-iditol 2-dehydrogenase: 124636893, 124637130.
9) D-Xylulose <=> D-Xylulose 5-phosphate. ATP + D-Xylulose <=> ADP + D-Xylulose 5-phosphate (R01639, EC 2.7.1.17). Catalysed by xylulokinase: 124634248.

Further reactions:
- D-Glucose 1-phosphate => UDP-glucose. UTP + D-Glucose 1-phosphate <=> Diphosphate + UDP-glucose (R00289, EC 2.7.7.9). Catalysed by UTP--glucose-1-phosphate uridylyltransferase: UGP (124640660).
- Xylitol <=> D-Xylose. Xylitol + NADP+ <=> D-Xylose + NADPH + H+ (R01431, EC 1.1.1.21). Catalysed by aldehyde reductase: 124633195, 124644060, 124644088.
- D-Xylose => D-Xylonolactone. D-Xylose + NADP+ <=> D-Xylonolactone + NADPH + H+ (R01430, EC 1.1.1.179). Catalysed by dihydrodiol dehydrogenase / D-xylose 1-dehydrogenase (NADP): 124633408, 124634935, 124635327.
- D-Xylose <=> D-Xylulose (R01432, EC 5.3.1.5). Catalysed by xylose isomerase: 124634980.
- D-Ribulose 5-phosphate <=> D-Xylulose 5-phosphate (R01529, EC 5.1.3.1). Catalysed by ribulose-phosphate 3-epimerase: Rpe (124632178).
- D-Ribulose <=> D-Ribulose 5-phosphate. ATP + D-Ribulose <=> ADP + D-Ribulose 5-phosphate (R01526, EC 2.7.1.47). Catalysed by D-ribulokinase: 124631323.
- L-Arabitol <=> L-Arabinose. L-Arabitol + NAD+ <=> L-Arabinose + NADH + H+ (R01758, EC 1.1.1.21). Catalysed by aldehyde reductase: 124633195, 124644060, 124644088.
- L-Arabitol <=> L-Arabinose. L-Arabitol + NADP+ <=> L-Arabinose + NADPH + H+ (R01759, EC 1.1.1.21). Catalysed by aldehyde reductase: 124633195, 124644060, 124644088.
- D-Arabitol <=> D-Xylulose. D-Arabitol + NADP+ <=> D-Xylulose + NADPH + H+ (R07143, EC 1.1.1.287). Catalysed by D-arabinitol dehydrogenase (NADP+): 124643775.
- D-Arabitol <=> D-Ribulose. D-Arabitol + NADP+ <=> D-Ribulose + NADPH + H+ (R07144, EC 1.1.1.287). Catalysed by D-arabinitol dehydrogenase (NADP+): 124643775.

Modules complete in this genome:
- Glucuronate pathway (uronate pathway) (M00014)
